D-tagatose 6-phosphate degradation in Bryocella elongata

Class: Carbohydrate metabolism. Proteins placed by automatic annotation (unreviewed entries).

Sub-pathway: D-glyceraldehyde 3-phosphate and glycerone phosphate from D-tagatose 6-phosphate
Step 2 of 2: tagatose-bisphosphate aldolase (EC 4.1.2.40). Genes: SAMN05421819_1564 (A0A1H5WGQ5)
  D-tagatofuranose 1,6-bisphosphate = D-glyceraldehyde 3-phosphate + dihydroxyacetone phosphate [RHEA:22948]
